Fatty acid biosynthesis in Arachnia propionica

Class: Lipid metabolism. Proteins placed by automatic annotation (unreviewed entries).

Member: beta-ketoacyl-[acyl-carrier-protein] synthase III (EC 2.3.1.180). Genes: fabH (NCTC12967_01431, A0A3N4DJ10)
  malonyl-[ACP] + acetyl-CoA + H(+) = 3-oxobutanoyl-[ACP] + CO2 + CoA [RHEA:12080]
Other members. Genes: acpM (NCTC12967_01430, A0A3N4CV21)
